EMBL GEMs Aquaspirillum serpens DSM 68: PHAs Metabolism
Organism: Aquaspirillum serpens DSM 68
24 reactions and 2 genes.
The model file names no subsystems; reactions are grouped by the subsystem or pathway that their identifiers have in BiGG, VMH, KEGG or MetaCyc, so a group may be only a fragment of its pathway.

1. 3 Hydroxyacyl ACPCoA Transacylase (3HAACOAT100)
   (R)-3-Hydroxydecanoyl-[acyl-carrier protein] + CoA ⇌ Acyl carrier protein + (R)-Hydroxydecanoyl-CoA  (cytosol)

2. 3 Hydroxyacyl ACPCoA Transacylase (3HAACOAT120)
   (R)-3-Hydroxydodecanoyl-[acyl-carrier protein] + CoA ⇌ Acyl carrier protein + (R)-3-Hydroxydodecanoyl-CoA  (cytosol)

3. 3 Hydroxyacyl ACPCoA Transacylase (3HAACOAT140)
   (R)-3-Hydroxytetradecanoyl-[acyl-carrier protein] + CoA ⇌ Acyl carrier protein + (R)-3-hydroxytetradecanoyl-coa  (cytosol)

4. 3 Hydroxyacyl ACPCoA Transacylase (3HAACOAT60)
   (R)-3-Hydroxyhexanoyl-[acyl-carrier protein] + CoA ⇌ Acyl carrier protein + (R)-Hydroxyhexanoyl-CoA  (cytosol)

5. 3 Hydroxyacyl ACPCoA Transacylase (3HAACOAT80)
   (R)-3-Hydroxyoctanoyl-[acyl-carrier protein] + CoA ⇌ Acyl carrier protein + (R)-Hydroxyoctanoyl-CoA  (cytosol)

6. PHAPC80
   (R)-Hydroxyoctanoyl-CoA + Medium-chain length Polyhydroxyalkanoate growing. → CoA + C8:0-Medium-chain length Polyhydroxyalkanoate.  (cytosol)
   Genes: WP_052165433.1

7. DPHAPC80
   CoA + C8:0-Medium-chain length Polyhydroxyalkanoate. → (R)-Hydroxyoctanoyl-CoA + Medium-chain length Polyhydroxyalkanoate growing.  (cytosol)

8. 3R  3 Hydroxyacyl CoANADP oxidoreductase (RHACOAR80), EC 1.1.1.36
   3-Oxooctanoyl-CoA + H+ + NADPH ⇌ NADP+ + (R)-Hydroxyoctanoyl-CoA  (cytosol)
   Genes: WP_022652986.1

9. PHAPC100
   (R)-Hydroxydecanoyl-CoA + Medium-chain length Polyhydroxyalkanoate growing. → CoA + C10:0-Medium-chain length Polyhydroxyalkanoate.  (cytosol)
   Genes: WP_052165433.1

10. DPHAPC100
   CoA + C10:0-Medium-chain length Polyhydroxyalkanoate. → (R)-Hydroxydecanoyl-CoA + Medium-chain length Polyhydroxyalkanoate growing.  (cytosol)

11. 3R  3 Hydroxyacyl CoANADP oxidoreductase (RHACOAR100), EC 1.1.1.36
   3-Oxodecanoyl-CoA + H+ + NADPH ⇌ NADP+ + (R)-Hydroxydecanoyl-CoA  (cytosol)
   Genes: WP_022652986.1

12. PHAPC120
   (R)-3-Hydroxydodecanoyl-CoA + Medium-chain length Polyhydroxyalkanoate growing. → CoA + C12:0-Medium-chain length Polyhydroxyalkanoate.  (cytosol)
   Genes: WP_052165433.1

13. DPHAPC120
   CoA + C12:0-Medium-chain length Polyhydroxyalkanoate. → (R)-3-Hydroxydodecanoyl-CoA + Medium-chain length Polyhydroxyalkanoate growing.  (cytosol)

14. R  Hydroxyacyl CoANADP oxidoreductase (RHACOAR120)
   3-Oxododecanoyl-CoA + H+ + NADPH ⇌ NADP+ + (R)-3-Hydroxydodecanoyl-CoA  (cytosol)
   Genes: WP_022652986.1

15. PHAPC121
   (R)-Hydroxydodecanoyl-5-en-CoA + Medium-chain length Polyhydroxyalkanoate growing. → CoA + C12:1-Medium-chain length Polyhydroxyalkanoate.  (cytosol)
   Genes: WP_052165433.1

16. DPHAPC121
   CoA + C12:1-Medium-chain length Polyhydroxyalkanoate. → (R)-Hydroxydodecanoyl-5-en-CoA + Medium-chain length Polyhydroxyalkanoate growing.  (cytosol)

17. PHAPC140
   (R)-3-hydroxytetradecanoyl-coa + Medium-chain length Polyhydroxyalkanoate growing. → CoA + C14:0-Medium-chain length Polyhydroxyalkanoate.  (cytosol)
   Genes: WP_052165433.1

18. DPHAPC140
   CoA + C14:0-Medium-chain length Polyhydroxyalkanoate. → (R)-3-hydroxytetradecanoyl-coa + Medium-chain length Polyhydroxyalkanoate growing.  (cytosol)

19. 3R  3 Hydroxyacyl CoANADP oxidoreductase (RHACOAR140), EC 1.1.1.36
   3-Oxotetradecanoyl-CoA + H+ + NADPH ⇌ NADP+ + (R)-3-hydroxytetradecanoyl-coa  (cytosol)
   Genes: WP_022652986.1

20. PHAPC141
   (R)-3-hydroxy-cis-myristol-7-eoyl-CoA + Medium-chain length Polyhydroxyalkanoate growing. → CoA + C14:1-Medium-chain length Polyhydroxyalkanoate.  (cytosol)
   Genes: WP_052165433.1

21. DPHAPC141
   CoA + C14:1-Medium-chain length Polyhydroxyalkanoate. → (R)-3-hydroxy-cis-myristol-7-eoyl-CoA + Medium-chain length Polyhydroxyalkanoate growing.  (cytosol)

22. PHAPC60
   (R)-Hydroxyhexanoyl-CoA + Medium-chain length Polyhydroxyalkanoate growing. → CoA + C6:0-Medium-chain length Polyhydroxyalkanoate  (cytosol)
   Genes: WP_052165433.1

23. DPHAPC60
   CoA + C6:0-Medium-chain length Polyhydroxyalkanoate → (R)-Hydroxyhexanoyl-CoA + Medium-chain length Polyhydroxyalkanoate growing.  (cytosol)

24. 3R  3 Hydroxyacyl CoANADP oxidoreductase (RHACOAR60), EC 1.1.1.36
   3-Oxohexanoyl-CoA + H+ + NADPH ⇌ NADP+ + (R)-Hydroxyhexanoyl-CoA  (cytosol)
   Genes: WP_022652986.1